# Cell cycle organisation > mitosis and meiosis > meiotic recombination > meiotic initiation > regulatory protein (DYAD/SWI1)

Organism: Brassica napus
Source: MapMan bin assignment (PLAZA 5.0)

Genes assigned to this bin (10):
C02p20490 C07p43950 C09p40580 A02p40880 A02p12360 A10p09070 A09p06850 A06p34550 C09p07580 C02p60780

Identifier: 13.3.5.1.2
Parent bin: Cell cycle organisation > mitosis and meiosis > meiotic recombination > meiotic initiation
